MapMan bin: Photosynthesis > photophosphorylation > photosystem I > PS-I complex > component PsaC
Species: Secale cereale
Database: MapMan bin assignment (PLAZA 5.0)
Identifier: 1.1.4.2.3
Parent bin: Photosynthesis > photophosphorylation > photosystem I > PS-I complex

Genes assigned to this bin (1):
- GWHGASIY019871
